A KEGG organism pathway
Organism: Shewanella dokdonensis (Prokaryotes > Bacteria > other Gammaproteobacteria > Shewanella)
The steps and any description are KEGG's general ones. This genome's genes are matched to them by orthology.

[Reaction sequence 1 (genes listed for only part of it)]
1. Oxaloacetate => Phosphoenolpyruvate. Reaction R00431 or R00726 or R00341. No gene is listed for this step.
2. Phosphoenolpyruvate <=> 2-Phospho-D-glycerate. 2-Phospho-D-glycerate <=> Phosphoenolpyruvate + H2O (R00658, EC 4.2.1.11). Catalysed by enolase 1/2/3: eno (KHX94_15740).
3. 2-Phospho-D-glycerate <=> 3-Phospho-D-glycerate (R01518, EC 5.4.2.12). Catalysed by 2,3-bisphosphoglycerate-independent phosphoglycerate mutase: gpmM (KHX94_08905).
4. 3-Phospho-D-glycerate <=> 3-Phospho-D-glyceroyl phosphate. Reaction R01512. No gene is listed for this step.
5. 3-Phospho-D-glyceroyl phosphate <=> D-Glyceraldehyde 3-phosphate. Reaction R01061 or R01063. No gene is listed for this step.
6. D-Glyceraldehyde 3-phosphate <=> Glycerone phosphate (R01015, EC 5.3.1.1). Catalysed by triosephosphate isomerase (TIM): tpiA (KHX94_04530).
7. Glycerone phosphate + D-Glyceraldehyde 3-phosphate <=> D-Fructose 1,6-bisphosphate. D-Fructose 1,6-bisphosphate <=> Glycerone phosphate + D-Glyceraldehyde 3-phosphate (R01068, EC 4.1.2.13). Catalysed by fructose-bisphosphate aldolase, class II: fba (KHX94_05090).
8. D-Fructose 1,6-bisphosphate => D-Fructose 6-phosphate. D-Fructose 1,6-bisphosphate + H2O <=> D-Fructose 6-phosphate + Orthophosphate (R00762, EC 3.1.3.11). Catalysed by fructose-1,6-bisphosphatase I: KHX94_13490.

[Further reactions]
- Phosphoenolpyruvate => Pyruvate. ATP + Pyruvate <=> ADP + Phosphoenolpyruvate (R00200, EC 2.7.1.40). Catalysed by pyruvate kinase: pyk (KHX94_17770).
- [Dihydrolipoyllysine-residue acetyltransferase] S-acetyldihydrolipoyllysine <=> Acetyl-CoA + Enzyme N6-(dihydrolipoyl)lysine. Acetyl-CoA + Enzyme N6-(dihydrolipoyl)lysine <=> CoA + [Dihydrolipoyllysine-residue acetyltransferase] S-acetyldihydrolipoyllysine (R02569, EC 2.3.1.12). Catalysed by pyruvate dehydrogenase E2 component (dihydrolipoyllysine-residue acetyltransferase): aceF (KHX94_07265).
- Enzyme N6-(dihydrolipoyl)lysine <=> Enzyme N6-(lipoyl)lysine. Enzyme N6-(dihydrolipoyl)lysine + NAD+ <=> Enzyme N6-(lipoyl)lysine + NADH + H+ (R07618, EC 1.8.1.4). Catalysed by dihydrolipoyl dehydrogenase: lpdA (KHX94_07260).
- alpha-D-Glucose 6-phosphate <=> beta-D-Glucose 6-phosphate (R02739, EC 5.1.3.15). Catalysed by glucose-6-phosphate 1-epimerase: KHX94_16830.
- Pyruvate <=> Phosphoenolpyruvate. ATP + Pyruvate + H2O <=> AMP + Phosphoenolpyruvate + Orthophosphate (R00199, EC 2.7.9.2). Catalysed by pyruvate, water dikinase: ppsA (KHX94_19595).
- Acetate => Acetyl-CoA. ATP + Acetate + CoA <=> AMP + Diphosphate + Acetyl-CoA (R00235, EC 6.2.1.1). Catalysed by acetyl-CoA synthetase: acs (KHX94_19665).
- (S)-Lactate <=> Pyruvate. (S)-Lactate + NAD+ <=> Pyruvate + NADH + H+ (R00703, EC 1.1.1.27). Catalysed by L-lactate dehydrogenase: KHX94_04585.
- Ethanol <=> Acetaldehyde. Ethanol + NADP+ <=> Acetaldehyde + NADPH + H+ (R00746, EC 1.1.1.2). Catalysed by alcohol dehydrogenase (NADP+): KHX94_19080, KHX94_19110.
- Ethanol <=> Acetaldehyde. Ethanol + NAD+ <=> Acetaldehyde + NADH + H+ (R00754, EC 1.1.1.1). Catalysed by alcohol dehydrogenase: yiaY (KHX94_04355).
- D-Glucose 1-phosphate <=> alpha-D-Glucose 6-phosphate (R00959, EC 5.4.2.2). Catalysed by phosphoglucomutase: pgm (KHX94_18415).
- D-Glucose => alpha-D-Glucose 6-phosphate. Protein N(pi)-phospho-L-histidine + D-Glucose <=> Protein histidine + alpha-D-Glucose 6-phosphate (R02738, EC 2.7.1.199). Catalysed by sugar PTS system EIIA component: crr (KHX94_17840).
- Salicin => Salicin 6-phosphate. Protein N(pi)-phospho-L-histidine + Salicin <=> Protein histidine + Salicin 6-phosphate (R04394, EC 2.7.1.-). Catalysed by sugar PTS system EIIA component: crr.
- Arbutin => Arbutin 6-phosphate. Protein N(pi)-phospho-L-histidine + Arbutin <=> Protein histidine + Arbutin 6-phosphate (R05132, EC 2.7.1.-). Catalysed by sugar PTS system EIIA component: crr.

This pathway is Glycolysis / Gluconeogenesis - Shewanella dokdonensis.
KEGG pathway sdk00010
Class: Metabolism > Carbohydrate metabolism
